Virion - Ebolavirus, Lyssavirus and Morbillivirus - Sardina pilchardus (sardine)
KEGG pathway spil03265
Organism: Sardina pilchardus (sardine) (Eukaryotes > Animals > Fishes > other Teleostei)
Projected from a reference pathway through KEGG orthologs, so not all of it need apply to this organism.
Class: Genetic Information Processing > Information processing in viruses

[Genes]
  ngfrb (134076185): (RefSeq) nerve growth factor receptor b [K02583]
  nradd (134076431): (RefSeq) tumor necrosis factor receptor superfamily member 16 [K02583]
  ngfra (134077480): (RefSeq) tumor necrosis factor receptor superfamily member 16 [K02583]
  ncam1b (134066356): (RefSeq) neural cell adhesion molecule 1b [K06491]
  ncam2b (134078191): (RefSeq) neural cell adhesion molecule 2 isoform X1 [K06491]
  134080888: neural cell adhesion molecule 1-like [K06491]
  134070472: CD209 antigen-like [K06563]
  nectin4a (134059978): poliovirus receptor-related 4 [K06593]
  nectin4b (134072290): poliovirus receptor-related 4 [K06593]
